Pathway: Pyrimidine metabolism - Vibrio alfacsensis
KEGG pathway vaf00240
Organism: Vibrio alfacsensis (Prokaryotes > Bacteria > other Gammaproteobacteria > Vibrio)
Genes are placed on KEGG's reference pathway by orthology. The organism may not use every step.
Class: Metabolism > Nucleotide metabolism

De novo pyrimidine biosynthesis, glutamine (+ PRPP) => UMP (module M00051, complete in this genome):
Step 1: L-Glutamine => Carbamoyl phosphate. 2 ATP + L-Glutamine + HCO3- + H2O <=> 2 ADP + Orthophosphate + L-Glutamate + Carbamoyl phosphate (R00575, EC 6.3.5.5). Catalysed by carbamoyl-phosphate synthase large subunit: D1115_12985; carbamoyl-phosphate synthase small subunit: D1115_12990.
Step 2: Carbamoyl phosphate => N-Carbamoyl-L-aspartate. Carbamoyl phosphate + L-Aspartate <=> Orthophosphate + N-Carbamoyl-L-aspartate (R01397, EC 2.1.3.2). Catalysed by aspartate carbamoyltransferase catalytic subunit: pyrB (D1115_02175); aspartate carbamoyltransferase regulatory subunit: D1115_02170.
Step 3: N-Carbamoyl-L-aspartate <=> (S)-Dihydroorotate. (S)-Dihydroorotate + H2O <=> N-Carbamoyl-L-aspartate (R01993, EC 3.5.2.3). Catalysed by dihydroorotase: D1115_20715.
Step 4: (S)-Dihydroorotate <=> Orotate. (S)-Dihydroorotate + Quinone <=> Orotate + Hydroquinone (R01868, EC 1.3.5.2). Catalysed by dihydroorotate dehydrogenase: D1115_07135.
Step 5: Orotate + 5-Phospho-alpha-D-ribose 1-diphosphate <=> Orotidine 5'-phosphate. Orotidine 5'-phosphate + Diphosphate <=> Orotate + 5-Phospho-alpha-D-ribose 1-diphosphate (R01870, EC 2.4.2.10). Catalysed by orotate phosphoribosyltransferase: D1115_14350.
Step 6: Orotidine 5'-phosphate => UMP. Orotidine 5'-phosphate <=> UMP + CO2 (R00965, EC 4.1.1.23). Catalysed by orotidine-5'-phosphate decarboxylase: D1115_09905.

Pyrimidine ribonucleotide biosynthesis, UMP => UDP/UTP,CDP/CTP (module M00052, complete in this genome):
Step 1: UMP <=> UDP. ATP + UMP <=> ADP + UDP (R00158, EC 2.7.4.22). Catalysed by uridylate kinase: D1115_04035.
Step 2: UDP <=> UTP. ATP + UDP <=> ADP + UTP (R00156, EC 2.7.4.6). Catalysed by nucleoside-diphosphate kinase: D1115_12305.
Step 3: UTP => CTP. ATP + UTP + Ammonia <=> ADP + Orthophosphate + CTP (R00571, EC 6.3.4.2). Catalysed by CTP synthase: D1115_02755. Alternatively: ATP + UTP + L-Glutamine + H2O <=> ADP + Orthophosphate + CTP + L-Glutamate (R00573, EC 6.3.4.2). Catalysed by CTP synthase: D1115_02755.
Step 4: CTP <=> CDP. ATP + CDP <=> ADP + CTP (R00570, EC 2.7.4.6). Catalysed by nucleoside-diphosphate kinase: D1115_12305.

Deoxyribonucleotide biosynthesis, ADP/GDP/CDP/UDP => dATP/dGTP/dCTP/dUTP (module M00053, complete in this genome):
Step 1: ADP => dADP. dADP + Thioredoxin disulfide + H2O <=> Thioredoxin + ADP (R02017, EC 1.17.4.1). Catalysed by ribonucleoside-diphosphate reductase alpha chain: D1115_09500; ribonucleoside-diphosphate reductase beta chain: D1115_09505.
Step 2: dADP => dATP. ATP + dADP <=> ADP + dATP (R01137, EC 2.7.4.6). Catalysed by nucleoside-diphosphate kinase: D1115_12305.
Step 3: New starting compound: GDP => dGDP. dGDP + Thioredoxin disulfide + H2O <=> GDP + Thioredoxin (R02019, EC 1.17.4.1). Catalysed by ribonucleoside-diphosphate reductase alpha chain: D1115_09500; ribonucleoside-diphosphate reductase beta chain: D1115_09505.
Step 4: dGDP => dGTP. ATP + dGDP <=> ADP + dGTP (R01857, EC 2.7.4.6). Catalysed by nucleoside-diphosphate kinase: D1115_12305.
Step 5: New starting compound: CDP => dCDP. dCDP + Thioredoxin disulfide + H2O <=> Thioredoxin + CDP (R02024, EC 1.17.4.1). Catalysed by ribonucleoside-diphosphate reductase alpha chain: D1115_09500; ribonucleoside-diphosphate reductase beta chain: D1115_09505.
Step 6: dCDP <=> dCTP. ATP + dCDP <=> ADP + dCTP (R02326, EC 2.7.4.6). Catalysed by nucleoside-diphosphate kinase: D1115_12305.
Step 7: New starting compound: UDP => dUDP. dUDP + Thioredoxin disulfide + H2O <=> Thioredoxin + UDP (R02018, EC 1.17.4.1). Catalysed by ribonucleoside-diphosphate reductase alpha chain: D1115_09500; ribonucleoside-diphosphate reductase beta chain: D1115_09505.
Step 8: dUDP <=> dUTP. ATP + dUDP <=> ADP + dUTP (R02331, EC 2.7.4.6). Catalysed by nucleoside-diphosphate kinase: D1115_12305.

Pyrimidine deoxyribonucleotide biosynthesis, UDP => dTTP (module M00938, partly present):
Step 1: UDP => dUDP. Reaction R02018 (D1115_09500, D1115_09505), as in step 7 of module M00053.
Step 2: dUDP <=> dUTP. Reaction R02331 (D1115_12305), as in step 8 of module M00053.
Step 3: dUTP => dUMP. Reaction R02100. No gene is listed for this step.
Step 4: dUMP => dTMP. dUMP + 5,10-Methylenetetrahydrofolate <=> Dihydrofolate + dTMP (R02101, EC 2.1.1.45). Catalysed by thymidylate synthase: D1115_12730.
Step 5: dTMP => dTDP. ATP + dTMP <=> ADP + dTDP (R02094, EC 2.7.4.9). Catalysed by dTMP kinase: D1115_10010.
Step 6: dTDP <=> dTTP. ATP + dTDP <=> ADP + dTTP (R02093, EC 2.7.4.6). Catalysed by nucleoside-diphosphate kinase: D1115_12305.

Further reactions:
* Uracil => UMP. UMP + Diphosphate <=> Uracil + 5-Phospho-alpha-D-ribose 1-diphosphate (R00966, EC 2.4.2.9). Catalysed by uracil phosphoribosyltransferase: upp (D1115_04195).
* UMP => Uridine. UMP + H2O <=> Uridine + Orthophosphate (R00963, EC 3.1.3.5, 3.1.3.-). Catalysed by 5'-nucleotidase: D1115_18675; 5'/3'-nucleotidase: surE (D1115_02785); pyrimidine 5'-nucleotidase: D1115_16515; 5'-nucleotidase / UDP-sugar diphosphatase: D1115_06015, D1115_11435.
* Uridine => UMP. ATP + Uridine <=> ADP + UMP (R00964, EC 2.7.1.48). Catalysed by uridine kinase: D1115_10100.
* UMP => Uracil. UMP + H2O <=> Uracil + D-Ribose 5-phosphate (R12955, EC 3.2.2.10). Catalysed by pyrimidine/purine-5'-nucleotide nucleosidase: D1115_11770.
* Uridine => UMP. UTP + Uridine <=> UDP + UMP (R00967). Catalysed by uridine kinase: D1115_10100.
* Uridine => UMP. GTP + Uridine <=> GDP + UMP (R00968, EC 2.7.1.48). Catalysed by uridine kinase: D1115_10100.
* Uridine => UMP. ITP + Uridine <=> IDP + UMP (R00970). Catalysed by uridine kinase: D1115_10100.
* Uridine <=> Uracil. Uridine + Orthophosphate <=> Uracil + alpha-D-Ribose 1-phosphate (R01876, EC 2.4.2.2, 2.4.2.3). Catalysed by uridine phosphorylase: D1115_04880, D1115_20950; purine/pyrimidine-nucleoside phosphorylase: D1115_15740.
* Uridine => UMP. dGTP + Uridine <=> dGDP + UMP (R01880). Catalysed by uridine kinase: D1115_10100.
* Uridine => UMP. dTTP + Uridine <=> dTDP + UMP (R02097). Catalysed by uridine kinase: D1115_10100.
* Uridine => UMP. dCTP + Uridine <=> dCDP + UMP (R02327). Catalysed by uridine kinase: D1115_10100.
* Uridine => UMP. dUTP + Uridine <=> dUDP + UMP (R02332). Catalysed by uridine kinase: D1115_10100.
* dUMP => dUDP. ATP + dUMP <=> ADP + dUDP (R02098, EC 2.7.4.9). Catalysed by dTMP kinase: D1115_10010.
* dUMP => Deoxyuridine. dUMP + H2O <=> Deoxyuridine + Orthophosphate (R02102, EC 3.1.3.5, 3.1.3.-). Catalysed by 5'-nucleotidase: D1115_18675; 5'/3'-nucleotidase: surE; pyrimidine 5'-nucleotidase: D1115_16515; 5'-nucleotidase / UDP-sugar diphosphatase: D1115_06015, D1115_11435.
* Deoxyuridine => dUMP. ATP + Deoxyuridine <=> ADP + dUMP (R02099, EC 2.7.1.21). Catalysed by thymidine kinase: D1115_05760.
* Deoxyuridine <=> Uracil. Deoxyuridine + Orthophosphate <=> Uracil + 2-Deoxy-D-ribose 1-phosphate (R02484, EC 2.4.2.3, 2.4.2.4). Catalysed by uridine phosphorylase: D1115_04880, D1115_20950; thymidine phosphorylase: deoA (D1115_03465).
* dTMP => Thymidine. dTMP + H2O <=> Thymidine + Orthophosphate (R01569, EC 3.1.3.5, 3.1.3.-). Catalysed by 5'-nucleotidase: D1115_18675; 5'/3'-nucleotidase: surE; pyrimidine 5'-nucleotidase: D1115_16515; 5'-nucleotidase / UDP-sugar diphosphatase: D1115_06015, D1115_11435.
* Thymidine => dTMP. ATP + Thymidine <=> ADP + dTMP (R01567, EC 2.7.1.21). Catalysed by thymidine kinase: D1115_05760.
* dTMP => Thymine. dTMP + H2O <=> Thymine + 2-Deoxy-D-ribose 1-phosphate (R12956, EC 3.2.2.10). Catalysed by pyrimidine/purine-5'-nucleotide nucleosidase: D1115_11770.
* Thymidine <=> Thymine + 2-Deoxy-D-ribose 1-phosphate. Thymidine + Orthophosphate <=> Thymine + 2-Deoxy-D-ribose 1-phosphate (R01570, EC 2.4.2.2, 2.4.2.4). Catalysed by thymidine phosphorylase: deoA; purine/pyrimidine-nucleoside phosphorylase: D1115_15740.
* dTTP => dTMP. dTTP + H2O <=> dTMP + Diphosphate (R11323, EC 3.6.1.9, 3.6.1.-). Catalysed by nucleoside triphosphate diphosphatase: D1115_02750; nucleoside triphosphate pyrophosphatase: D1115_02015.
* UTP => UMP. UTP + H2O <=> UMP + Diphosphate (R00662, EC 3.6.1.9, 3.6.1.-). Catalysed by nucleoside triphosphate diphosphatase: D1115_02750; nucleoside triphosphate pyrophosphatase: D1115_02015; UTP pyrophosphatase: D1115_07930.
* UTP => dUTP. UTP + Formate <=> dUTP + CO2 + H2O (R11635, EC 1.1.98.6). Catalysed by ribonucleoside-triphosphate reductase (formate): D1115_18985.
* CTP => CMP. CTP + H2O <=> CMP + Diphosphate (R00515, EC 3.6.1.9, 3.6.1.-). Catalysed by nucleoside triphosphate diphosphatase: D1115_02750; nucleoside triphosphate pyrophosphatase: D1115_02015.
* CMP => Cytosine. CMP + H2O <=> Cytosine + D-Ribose 5-phosphate (R00510, EC 3.2.2.10). Catalysed by pyrimidine/purine-5'-nucleotide nucleosidase: D1115_11770.
* Cytosine => Uracil. Cytosine + H2O <=> Uracil + Ammonia (R00974, EC 3.5.4.1). Catalysed by cytosine/creatinine deaminase: D1115_20435.
* Cytosine <=> Cytidine. Cytidine + Orthophosphate <=> Cytosine + alpha-D-Ribose 1-phosphate (R02296, EC 2.4.2.2). Catalysed by purine/pyrimidine-nucleoside phosphorylase: D1115_15740.
* Cytidine => CMP. ATP + Cytidine <=> ADP + CMP (R00513, EC 2.7.1.48). Catalysed by uridine kinase: D1115_10100.
* CMP => Cytidine. CMP + H2O <=> Cytidine + Orthophosphate (R00511, EC 3.1.3.5, 3.1.3.-). Catalysed by 5'-nucleotidase: D1115_18675; 5'/3'-nucleotidase: surE; pyrimidine 5'-nucleotidase: D1115_16515; 5'-nucleotidase / UDP-sugar diphosphatase: D1115_06015, D1115_11435.
* Cytidine => CMP. UTP + Cytidine <=> UDP + CMP (R00516). Catalysed by uridine kinase: D1115_10100.
* CMP <=> CDP. ATP + CMP <=> ADP + CDP (R00512, EC 2.7.4.25). Catalysed by CMP/dCMP kinase: D1115_09930.
* dCMP => dUMP. dCMP + H2O <=> dUMP + Ammonia (R01663, EC 3.5.4.12). Catalysed by dCMP deaminase: D1115_20205.
* dCMP => Deoxycytidine. dCMP + H2O <=> Deoxycytidine + Orthophosphate (R01664, EC 3.1.3.5, 3.1.3.-). Catalysed by 5'-nucleotidase: D1115_18675; 5'/3'-nucleotidase: surE; pyrimidine 5'-nucleotidase: D1115_16515; 5'-nucleotidase / UDP-sugar diphosphatase: D1115_06015, D1115_11435.
* dCMP <=> dCDP. ATP + dCMP <=> ADP + dCDP (R01665, EC 2.7.4.25). Catalysed by CMP/dCMP kinase: D1115_09930.
* 2'-Deoxy-5-hydroxymethylcytidine-5'-diphosphate => 2'-Deoxy-5-hydroxymethylcytidine-5'-triphosphate. 2'-Deoxy-5-hydroxymethylcytidine-5'-diphosphate + ATP <=> 2'-Deoxy-5-hydroxymethylcytidine-5'-triphosphate + ADP (R00139, EC 2.7.4.6). Catalysed by nucleoside-diphosphate kinase: D1115_12305.
* Deoxycytidine => Deoxyuridine. Deoxycytidine + H2O <=> Deoxyuridine + Ammonia (R02485, EC 3.5.4.5). Catalysed by cytidine deaminase: D1115_08120.
* Cytidine => CMP. GTP + Cytidine <=> GDP + CMP (R00517, EC 2.7.1.48). Catalysed by uridine kinase: D1115_10100.
* Cytidine => CMP. dATP + Cytidine <=> dADP + CMP (R01548). Catalysed by uridine kinase: D1115_10100.
* Cytidine => Uridine. Cytidine + H2O <=> Uridine + Ammonia (R01878, EC 3.5.4.5). Catalysed by cytidine deaminase: D1115_08120.
* Cytidine => CMP. dGTP + Cytidine <=> dGDP + CMP (R02091). Catalysed by uridine kinase: D1115_10100.
* Cytidine => CMP. dCTP + Cytidine <=> dCDP + CMP (R02371). Catalysed by uridine kinase: D1115_10100.
* Cytidine => CMP. dUTP + Cytidine <=> dUDP + CMP (R02372). Catalysed by uridine kinase: D1115_10100.
* CTP => dCTP. CTP + Formate <=> dCTP + CO2 + H2O (R11636, EC 1.1.98.6). Catalysed by ribonucleoside-triphosphate reductase (formate): D1115_18985.
* 5-Methylcytosine => Thymine. 5-Methylcytosine + H2O <=> Thymine + Ammonia (R01411, EC 3.5.4.1). Catalysed by cytosine/creatinine deaminase: D1115_20435.
* 2',3'-Cyclic UMP => 3'-UMP. 2',3'-Cyclic UMP + H2O <=> 3'-UMP (R03538, EC 3.1.4.16). Catalysed by 2',3'-cyclic-nucleotide 2'-phosphodiesterase / 3'-nucleotidase: cpdB (D1115_13725).
* 3'-UMP => Uridine. 3'-UMP + H2O <=> Uridine + Orthophosphate (R01877, EC 3.1.3.6). Catalysed by 2',3'-cyclic-nucleotide 2'-phosphodiesterase / 3'-nucleotidase: cpdB; 5'/3'-nucleotidase: surE.
* 2',3'-Cyclic CMP => 3'-CMP. 2',3'-Cyclic CMP + H2O <=> 3'-CMP (R03929, EC 3.1.4.16). Catalysed by 2',3'-cyclic-nucleotide 2'-phosphodiesterase / 3'-nucleotidase: cpdB.
* 3'-CMP => Cytidine. 3'-CMP + H2O <=> Cytidine + Orthophosphate (R02370, EC 3.1.3.6). Catalysed by 2',3'-cyclic-nucleotide 2'-phosphodiesterase / 3'-nucleotidase: cpdB; 5'/3'-nucleotidase: surE.

Modules complete in this genome:
* De novo pyrimidine biosynthesis, glutamine (+ PRPP) => UMP (M00051)
* Pyrimidine ribonucleotide biosynthesis, UMP => UDP/UTP,CDP/CTP (M00052)
* Deoxyribonucleotide biosynthesis, ADP/GDP/CDP/UDP => dATP/dGTP/dCTP/dUTP (M00053)
